Pathway: Ubiquinone and other terpenoid-quinone biosynthesis - Bacteroides stercoris
KEGG pathway bste00130
Organism: Bacteroides stercoris (Prokaryotes > Bacteria > Bacteroidota > Bacteroides)
Derived from the reference map by orthology, which does not show that the pathway is active here.
Class: Metabolism > Metabolism of cofactors and vitamins

[Menaquinone biosynthesis, chorismate (+ polyprenyl-PP) => menaquinol (module M00116, partly present)]
Step 1: Chorismate <=> Isochorismate (R01717, EC 5.4.4.2). Catalysed by isochorismate synthase: K6V31_04155.
Step 2: Isochorismate => 2-Succinyl-5-enolpyruvyl-6-hydroxy-3-cyclohexene-1-carboxylate. Isochorismate + 2-Oxoglutarate <=> 2-Succinyl-5-enolpyruvyl-6-hydroxy-3-cyclohexene-1-carboxylate + CO2 (R08165, EC 2.2.1.9). Catalysed by 2-succinyl-5-enolpyruvyl-6-hydroxy-3-cyclohexene-1-carboxylate synthase: menD (K6V31_04150).
Step 3: 2-Succinyl-5-enolpyruvyl-6-hydroxy-3-cyclohexene-1-carboxylate => (1R,6R)-6-Hydroxy-2-succinylcyclohexa-2,4-diene-1-carboxylate. Reaction R08166. No gene is listed for this step.
Step 4: (1R,6R)-6-Hydroxy-2-succinylcyclohexa-2,4-diene-1-carboxylate => 2-Succinylbenzoate. 2-Succinylbenzoate + H2O <=> (1R,6R)-6-Hydroxy-2-succinylcyclohexa-2,4-diene-1-carboxylate (R04031, EC 4.2.1.113). Catalysed by o-succinylbenzoate synthase: K6V31_04140.
Step 5: 2-Succinylbenzoate => 2-Succinylbenzoyl-CoA. Reaction R04030. No gene is listed for this step.
Step 6: 2-Succinylbenzoyl-CoA <=> 1,4-Dihydroxy-2-naphthoyl-CoA. 2-Succinylbenzoyl-CoA <=> 1,4-Dihydroxy-2-naphthoyl-CoA + H2O (R07263, EC 4.1.3.36). Catalysed by naphthoate synthase: menB (K6V31_04145).
Step 7: 1,4-Dihydroxy-2-naphthoyl-CoA => 1,4-Dihydroxy-2-naphthoate. Reaction R07262. No gene is listed for this step.
Step 8: 1,4-Dihydroxy-2-naphthoate + all-trans-Polyprenyl diphosphate => Demethylmenaquinol. all-trans-Polyprenyl diphosphate + 1,4-Dihydroxy-2-naphthoate <=> Demethylmenaquinol + Diphosphate + CO2 (R10757, EC 2.5.1.74). Catalysed by 1,4-dihydroxy-2-naphthoate polyprenyltransferase: menA (K6V31_07205).
Step 9: Demethylmenaquinol => Menaquinol. Demethylmenaquinol + S-Adenosyl-L-methionine <=> Menaquinol + S-Adenosyl-L-homocysteine (R09736, EC 2.1.1.163). Catalysed by demethylmenaquinone methyltransferase / 2-methoxy-6-polyprenyl-1,4-benzoquinol methylase: ubiE (K6V31_14480).

[Further reactions]
  2-Methoxy-6-all-trans-polyprenyl-1,4-benzoquinol => 5-Methoxy-2-methyl-3-(all-trans-polyprenyl)benzene-1,4-diol. S-Adenosyl-L-methionine + 2-Methoxy-6-all-trans-polyprenyl-1,4-benzoquinol <=> S-Adenosyl-L-homocysteine + 5-Methoxy-2-methyl-3-(all-trans-polyprenyl)benzene-1,4-diol (R09737, EC 2.1.1.201). Catalysed by demethylmenaquinone methyltransferase / 2-methoxy-6-polyprenyl-1,4-benzoquinol methylase: ubiE.
  2-Polyprenyl-6-methoxy-1,4-benzoquinone + S-Adenosyl-L-methionine <=> 2-Polyprenyl-3-methyl-6-methoxy-1,4-benzoquinone + S-Adenosyl-L-homocysteine (R08774). Catalysed by demethylmenaquinone methyltransferase / 2-methoxy-6-polyprenyl-1,4-benzoquinol methylase: ubiE.
